Pathway: Glutathione metabolism - Saccharomycodes ludwigii
KEGG pathway slud00480
Organism: Saccharomycodes ludwigii (Eukaryotes > Fungi > Ascomycetes > Saccharomycetes)
Derived from the reference map by orthology, which does not show that the pathway is active here.
Class: Metabolism > Metabolism of other amino acids

Glutathione biosynthesis, glutamate => glutathione (module M00118, partly present):
(1) L-Glutamate => gamma-L-Glutamyl-L-cysteine. ATP + L-Glutamate + L-Cysteine <=> ADP + Orthophosphate + gamma-L-Glutamyl-L-cysteine (R00894, EC 6.3.2.2). Catalysed by glutamate---cysteine ligase catalytic subunit: SCDLUD_003664.
(2) gamma-L-Glutamyl-L-cysteine => Glutathione. ATP + gamma-L-Glutamyl-L-cysteine + Glycine <=> ADP + Orthophosphate + Glutathione (R00497, EC 6.3.2.3). Catalysed by glutathione synthase: SCDLUD_000484.

Further reactions:
5-Oxoproline => L-Glutamate. ATP + 5-Oxoproline + 2 H2O <=> ADP + Orthophosphate + L-Glutamate (R00251, EC 3.5.2.9). Catalysed by 5-oxoprolinase (ATP-hydrolysing): SCDLUD_003778.
NADPH + Glutathione disulfide => NADP+ + Glutathione. 2 Glutathione + NADP+ <=> Glutathione disulfide + NADPH + H+ (R00115, EC 1.8.1.7). Catalysed by glutathione reductase (NADPH): SCDLUD_002039.
Glutathione => Cys-Gly + L-Glutamate. Glutathione + H2O <=> Cys-Gly + L-Glutamate (R00494, EC 3.4.19.13). Catalysed by gamma-glutamyltranspeptidase / glutathione hydrolase: SCDLUD_000869, SCDLUD_003413.
Cys-Gly => Glycine + L-Cysteine. Cys-Gly + H2O <=> L-Cysteine + Glycine (R00899, EC 3.4.13.-). Catalysed by Cys-Gly metallodipeptidase DUG1: SCDLUD_002276.
Glutathione + L-Amino acid => (5-L-Glutamyl)-L-amino acid + Cys-Gly. Glutathione + L-Amino acid <=> Cys-Gly + (5-L-Glutamyl)-L-amino acid (R01262, EC 2.3.2.2). Catalysed by gamma-glutamyltranspeptidase / glutathione hydrolase: SCDLUD_000869, SCDLUD_003413.
RX + Glutathione => R-S-Glutathione. RX + Glutathione <=> Halide + R-S-Glutathione (R03522, EC 2.5.1.18). Catalysed by glutathione S-transferase: SCDLUD_003032; glutathione dehydrogenase/transferase: SCDLUD_003145.
R-S-Glutathione => R-S-Cysteinylglycine + L-Glutamate. R-S-Glutathione + H2O <=> R-S-Cysteinylglycine + L-Glutamate (R03916, EC 2.3.2.2). Catalysed by gamma-glutamyltranspeptidase / glutathione hydrolase: SCDLUD_000869, SCDLUD_003413.
R-S-Cysteinylglycine => S-Substituted L-cysteine + Glycine. R-S-Cysteinylglycine + H2O <=> S-Substituted L-cysteine + Glycine (R04951, EC 3.4.13.-). Catalysed by Cys-Gly metallodipeptidase DUG1: SCDLUD_002276.
Glutathione <=> Cys-Gly + 5-Oxoproline (R11861, EC 4.3.2.7). Catalysed by glutathione-specific gamma-glutamylcyclotransferase: SCDLUD_001658.
Glutathione => Glutathione disulfide. 2 Glutathione + ROOH <=> Glutathione disulfide + H2O + ROH (R12578, EC 1.11.1.27). Catalysed by glutaredoxin/glutathione-dependent peroxiredoxin: SCDLUD_000184.
Tryparedoxin => Tryparedoxin disulfide. 2'-Deoxyribonucleoside diphosphate + Tryparedoxin disulfide + H2O <=> Ribonucleoside diphosphate + Tryparedoxin (R08363, EC 1.17.4.1). Catalysed by ribonucleoside-diphosphate reductase subunit M1: SCDLUD_000332; ribonucleoside-diphosphate reductase subunit M2: SCDLUD_004522.
Trypanothione => Trypanothione disulfide. 2'-Deoxyribonucleoside diphosphate + Trypanothione disulfide + H2O <=> Ribonucleoside diphosphate + Trypanothione (R08364, EC 1.17.4.1). Catalysed by ribonucleoside-diphosphate reductase subunit M1: SCDLUD_000332; ribonucleoside-diphosphate reductase subunit M2: SCDLUD_004522.
NADP+ => NADPH. Isocitrate + NADP+ <=> 2-Oxoglutarate + CO2 + NADPH + H+ (R00267, EC 1.1.1.42). Catalysed by isocitrate dehydrogenase: SCDLUD_003473, SCDLUD_004259.
NADP+ => NADPH. 6-Phospho-D-gluconate + NADP+ <=> D-Ribulose 5-phosphate + CO2 + NADPH + H+ (R01528, EC 1.1.1.44). Catalysed by 6-phosphogluconate dehydrogenase: SCDLUD_004750.
NADP+ => NADPH. beta-D-Glucose 6-phosphate + NADP+ <=> D-Glucono-1,5-lactone 6-phosphate + NADPH + H+ (R02736, EC 1.1.1.363, 1.1.1.49). Catalysed by glucose-6-phosphate 1-dehydrogenase: SCDLUD_003045.

Compounds on the reference map, across all species:
NADPH; NADP+; Acetyl-CoA; L-Glutamate; Glycine; Glutathione; Ascorbate; L-Ornithine; L-Cysteine; Glutathione disulfide; Putrescine; L-Amino acid; Spermidine; gamma-L-Glutamyl-L-cysteine; Spermine; RX; Cys-Gly; Cadaverine; 5-Oxoproline; Trypanothione; R-S-Glutathione; Trypanothione disulfide; Bis-gamma-glutamylcystine; (5-L-Glutamyl)-L-amino acid; Dehydroascorbate; S-Substituted L-cysteine; S-Substituted N-acetyl-L-cysteine; R-S-Cysteinylglycine; Glutathionylspermidine; Glutathionylspermine; Bis(glutathionyl)spermine; Bis(glutathionyl)spermine disulfide; Aminopropylcadaverine; Glutathionylaminopropylcadaverine; Homotrypanothione; Homotrypanothione disulfide; Tryparedoxin; Tryparedoxin disulfide

Related pathways:
Arginine biosynthesis; Alanine, aspartate and glutamate metabolism; Cysteine and methionine metabolism; Taurine and hypotaurine metabolism; Cyanoamino acid metabolism
